EMBL GEMs Lactobacillus shenzhenensis LY 73: Transport, Inner Membrane
Organism: Lactobacillus shenzhenensis LY 73
65 reactions and 38 genes.
The model file names no subsystems; reactions are grouped by the subsystem or pathway that their identifiers have in BiGG, VMH, KEGG or MetaCyc, so a group may be only a fragment of its pathway.

reaction | equation | compartment | EC | gene rule | PMID
1,2 diacylglycerol transport via flipping (periplasm to cytoplasm, n-C12:0) | 1,2-Diacyl-sn-glycerol (didodecanoyl, n-C12:0) [periplasm] => 1,2-Diacyl-sn-glycerol (didodecanoyl, n-C12:0) [cytosol] | several | - | - | -
1,2 diacylglycerol transport via flipping (periplasm to cytoplasm, n-C14:1) | 1,2-Diacyl-sn-glycerol (ditetradec-7-enoyl, n-C14:1) [periplasm] => 1,2-Diacyl-sn-glycerol (ditetradec-7-enoyl, n-C14:1) [cytosol] | several | - | - | -
1,2 diacylglycerol transport via flipping (periplasm to cytoplasm, n-C16:1) | 1,2-Diacyl-sn-glycerol (dihexadec-9-enoyl, n-C16:1) [periplasm] => 1,2-Diacyl-sn-glycerol (dihexadec-9-enoyl, n-C16:1) [cytosol] | several | - | - | -
1,2 diacylglycerol transport via flipping (periplasm to cytoplasm, n-C18:0) | 1,2-Diacyl-sn-glycerol (dioctadecanoyl, n-C18:0) [periplasm] => 1,2-Diacyl-sn-glycerol (dioctadecanoyl, n-C18:0) [cytosol] | several | - | - | -
2-Acyl-sn-glycero-3-phosphoethanolamine (n-C12:0) transporter via facilitated diffusion (periplasm) | 2-Acyl-sn-glycero-3-phosphoethanolamine (n-C12:0) [periplasm] => 2-Acyl-sn-glycero-3-phosphoethanolamine (n-C12:0) [cytosol] | several | - | - | -
2-Acyl-sn-glycero-3-phosphoethanolamine (n-C14:0) transporter via facilitated diffusion (periplasm) | 2-Acyl-sn-glycero-3-phosphoethanolamine (n-C14:0) [periplasm] => 2-Acyl-sn-glycero-3-phosphoethanolamine (n-C14:0) [cytosol] | several | - | - | -
2-Acyl-sn-glycero-3-phosphoethanolamine (n-C14:1) transporter via facilitated diffusion (periplasm) | 2-Acyl-sn-glycero-3-phosphoethanolamine (n-C14:1) [periplasm] => 2-Acyl-sn-glycero-3-phosphoethanolamine (n-C14:1) [cytosol] | several | - | - | -
2-Acyl-sn-glycero-3-phosphoethanolamine (n-C16:0) transporter via facilitated diffusion (periplasm) | 2-Acyl-sn-glycero-3-phosphoethanolamine (n-C16:0) [periplasm] => 2-Acyl-sn-glycero-3-phosphoethanolamine (n-C16:0) [cytosol] | several | - | - | -
2-Acyl-sn-glycero-3-phosphoethanolamine (n-C18:0) transporter via facilitated diffusion (periplasm) | 2-Acyl-sn-glycero-3-phosphoethanolamine (n-C18:0) [periplasm] => 2-Acyl-sn-glycero-3-phosphoethanolamine (n-C18:0) [cytosol] | several | - | - | -
2-Acyl-sn-glycero-3-phosphoethanolamine (n-C18:1) transporter via facilitated diffusion (periplasm) | 2-Acyl-sn-glycero-3-phosphoethanolamine (n-C18:1) [periplasm] => 2-Acyl-sn-glycero-3-phosphoethanolamine (n-C18:1) [cytosol] | several | - | - | -
2-Acyl-sn-glycero-3-phosphoglycerol (n-C12:0) transporter via facilitated diffusion (periplasm) | 2-Acyl-sn-glycero-3-phosphoglycerol (n-C12:0) [periplasm] => 2-Acyl-sn-glycero-3-phosphoglycerol (n-C12:0) [cytosol] | several | - | - | -
2-Acyl-sn-glycero-3-phosphoglycerol (n-C14:1) transporter via facilitated diffusion (periplasm) | 2-Acyl-sn-glycero-3-phosphoglycerol (n-C14:1) [periplasm] => 2-Acyl-sn-glycero-3-phosphoglycerol (n-C14:1) [cytosol] | several | - | - | -
2DHGLCNkt tpp | H+ [periplasm] + 2-Dehydro-D-gluconate [periplasm] => H+ [cytosol] + 2-Dehydro-D-gluconate [cytosol] | several | - | - | -
3,4DHBZ1t LPAREN pp RPAREN | H+ [periplasm] + 3,4-Dihydroxybenzoate [periplasm] <=> H+ [cytosol] + 3,4-Dihydroxybenzoate [cytosol] | several | - | - | -
4 hydroxyphenylacetate transport in via proton symport periplasm | H+ [periplasm] + 4-Hydroxyphenylacetate [periplasm] => H+ [cytosol] + 4-Hydroxyphenylacetate [cytosol] | several | - | WP_022529132.1 | -
Adenine transport via proton symport (reversible) (periplasm) | Adenine [periplasm] + H+ [periplasm] <=> Adenine [cytosol] + H+ [cytosol] | several | - | WP_022529867.1 | -
Adenosine transport in via proton symport (periplasm) | Adenosine [periplasm] + H+ [periplasm] <=> Adenosine [cytosol] + H+ [cytosol] | several | - | - | -
2-oxoglutarate reversible transport via symport (periplasm) | 2-Oxoglutarate [periplasm] + H+ [periplasm] <=> 2-Oxoglutarate [cytosol] + H+ [cytosol] | several | - | WP_081701228.1 | -
Arginine/agmatine antiport (periplasm) | Agmatine [cytosol] + L-Arginine [periplasm] <=> L-Arginine [cytosol] + Agmatine [periplasm] | several | - | WP_022530627.1 | -
Benzyl alcohol transport in via proton symport (periplasm) | H+ [periplasm] + Benzyl alcohol [periplasm] => H+ [cytosol] + Benzyl alcohol [cytosol] | several | - | - | -
Calcium transport via ABC system (periplasm) | ATP [cytosol] + H2O [cytosol] + Calcium [periplasm] => ADP [cytosol] + Calcium [cytosol] + H+ [cytosol] + Phosphate [cytosol] | several | 3.6.3.8 | WP_022529461.1 | -
Cellobiose transport via PEPPyr PTS | Phosphoenolpyruvate [cytosol] + Cellobiose [extracellular space] => Pyruvate [cytosol] + 6pgg c [cytosol] | several | - | WP_022528513.1 and WP_022529628.1 and WP_040534514.1 | -
L-carnitine outward transport (H+ antiport) | L-Carnitine [periplasm] + H+ [periplasm] <=> L-Carnitine [cytosol] + H+ [cytosol] | several | - | - | -
L-cysteine export via ABC system (cytoplasm to periplasm) | ATP [cytosol] + L-Cysteine [cytosol] + H2O [cytosol] => ADP [cytosol] + H+ [cytosol] + Phosphate [cytosol] + L-Cysteine [periplasm] | several | 3.6.3.21 | (WP_022528238.1 and WP_022528239.1) or (WP_022528238.1 and WP_022528913.1) | -
Cytidine transport in via proton symport (periplasm) | Cytidine [periplasm] + H+ [periplasm] <=> Cytidine [cytosol] + H+ [cytosol] | several | - | - | -
M-diaminopimelic acid ABC transport (periplasm) | ATP [cytosol] + H2O [cytosol] + Meso-2,6-Diaminoheptanedioate [periplasm] => Meso-2,6-Diaminoheptanedioate [cytosol] + ADP [cytosol] + H+ [cytosol] + Phosphate [cytosol] | several | - | - | -
D-arabinose transport via proton antiport (periplasm) | H+ [periplasm] + D Arabinose [cytosol] => H+ [cytosol] + D Arabinose [periplasm] | several | - | WP_022529576.1 or WP_022530426.1 | -
Sn-glycerol-3-phosphoglycerol transport via ABC system (periplasm) | ATP [cytosol] + H2O [cytosol] + Glycerophosphoglycerol [periplasm] => ADP [cytosol] + Glycerophosphoglycerol [cytosol] + H+ [cytosol] + Phosphate [cytosol] | several | - | - | -
D-galactose transport via ABC system (periplasm) | ATP [cytosol] + H2O [cytosol] + D-Galactose [periplasm] => ADP [cytosol] + D-Galactose [cytosol] + H+ [cytosol] + Phosphate [cytosol] | several | 3.6.3.17 | (WP_022528025.1 and WP_022528026.1 and WP_022528027.1) or (WP_022530416.1 and WP_022530417.1 and WP_022530418.1 and WP_022530419.1) | -
D-glucose transport via ABC system (periplasm) | ATP [cytosol] + H2O [cytosol] + D-Glucose [periplasm] => ADP [cytosol] + D-Glucose [cytosol] + H+ [cytosol] + Phosphate [cytosol] | several | 3.6.3.17 | WP_022528025.1 and WP_022528026.1 and WP_022528027.1 | -
D-gluconate transport via proton symport, reversible (periplasm) | D-Gluconate [periplasm] + H+ [periplasm] <=> D-Gluconate [cytosol] + H+ [cytosol] | several | - | WP_040537057.1 | -
Glycerol transport via channel (periplasm) | Glycerol [cytosol] <=> Glycerol [periplasm] | several | - | none (spontaneous) | -
H2O transport via diffusion (periplasm) | H2O [periplasm] <=> H2O [cytosol] | several | - | none (spontaneous) | -
3-hydroxycinnamic acid transport via proton symport, reversible (periplasm) | 3-hydroxycinnamic acid [periplasm] + H+ [periplasm] <=> 3-hydroxycinnamic acid [cytosol] + H+ [cytosol] | several | - | WP_022528905.1 | -
3-(3-hydroxyphenyl)propionate transport via proton symport, reversible (periplasm) | 3-(3-hydroxy-phenyl)propionate [periplasm] + H+ [periplasm] <=> 3-(3-hydroxy-phenyl)propionate [cytosol] + H+ [cytosol] | several | - | WP_022528905.1 | -
Indole transport via proton symport, irreversible (periplasm) | H+ [cytosol] + Indole [cytosol] => H+ [periplasm] + Indole [periplasm] | several | - | WP_022530559.1 | -
Lactose transport via proton aniport (periplasm) | Lactose [cytosol] + H+ [periplasm] => H+ [cytosol] + Lactose [periplasm] | several | - | WP_022530426.1 | -
L-methionine transport via ABC system (periplasm) | ATP [cytosol] + H2O [cytosol] + L-Methionine [periplasm] => ADP [cytosol] + H+ [cytosol] + L-Methionine [cytosol] + Phosphate [cytosol] | several | - | (WP_022529829.1 and WP_022529830.1) or (WP_022529829.1 and WP_022529830.1 and WP_022529832.1) or (WP_022529830.1 and WP_022529832.1 and WP_052000037.1) | -
Phosphatidate transport via ABC system (n-C14:1, periplasm) | ATP [cytosol] + H2O [cytosol] + 1,2-ditetradec-7-enoyl-sn-glycerol 3-phosphate [cytosol] => ADP [cytosol] + H+ [cytosol] + Phosphate [cytosol] + 1,2-ditetradec-7-enoyl-sn-glycerol 3-phosphate [periplasm] | several | - | WP_022529103.1 or WP_040534163.1 or WP_051999890.1 | -
Phosphatidylethanolamine transport via ABC system (n-C12:0, periplasm) | ATP [cytosol] + H2O [cytosol] + Phosphatidylethanolamine (didodecanoyl, n-C12:0) [cytosol] => ADP [cytosol] + H+ [cytosol] + Phosphate [cytosol] + Phosphatidylethanolamine (didodecanoyl, n-C12:0) [periplasm] | several | - | WP_022529103.1 or WP_040534163.1 or WP_051999890.1 | -
Phosphatidylethanolamine transport via ABC system (n-C14:0, periplasm) | ATP [cytosol] + H2O [cytosol] + Phosphatidylethanolamine (ditetradecanoyl, n-C14:0) [cytosol] => ADP [cytosol] + H+ [cytosol] + Phosphate [cytosol] + Phosphatidylethanolamine (ditetradecanoyl, n-C14:0) [periplasm] | several | - | WP_022529103.1 or WP_040534163.1 or WP_051999890.1 | -
Phosphatidylethanolamine transport via ABC system (n-C14:1, periplasm) | ATP [cytosol] + H2O [cytosol] + Phosphatidylethanolamine (ditetradec-7-enoyl, n-C14:1) [cytosol] => ADP [cytosol] + H+ [cytosol] + Phosphate [cytosol] + Phosphatidylethanolamine (ditetradec-7-enoyl, n-C14:1) [periplasm] | several | - | WP_022529103.1 or WP_040534163.1 or WP_051999890.1 | -
Phosphatidylethanolamine transport via ABC system (n-C16:0, periplasm) | ATP [cytosol] + H2O [cytosol] + Phosphatidylethanolamine (dihexadecanoyl, n-C16:0) [cytosol] => ADP [cytosol] + H+ [cytosol] + Phosphate [cytosol] + Phosphatidylethanolamine (dihexadecanoyl, n-C16:0) [periplasm] | several | - | WP_022529103.1 or WP_040534163.1 or WP_051999890.1 | -
Phosphatidylethanolamine transport via ABC system (n-C18:0, periplasm) | ATP [cytosol] + H2O [cytosol] + Phosphatidylethanolamine (dioctadecanoyl, n-C18:0) [cytosol] => ADP [cytosol] + H+ [cytosol] + Phosphate [cytosol] + Phosphatidylethanolamine (dioctadecanoyl, n-C18:0) [periplasm] | several | - | WP_022529103.1 or WP_040534163.1 or WP_051999890.1 | -
Phosphatidylethanolamine transport via ABC system (n-C18:1, periplasm) | ATP [cytosol] + H2O [cytosol] + Phosphatidylethanolamine (dioctadec-11-enoyl, n-C18:1) [cytosol] => ADP [cytosol] + H+ [cytosol] + Phosphate [cytosol] + Phosphatidylethanolamine (dioctadec-11-enoyl, n-C18:1) [periplasm] | several | - | WP_022529103.1 or WP_040534163.1 or WP_051999890.1 | -
Phosphatidylglycerol transport via ABC system (n-C12:0, periplasm) | ATP [cytosol] + H2O [cytosol] + Phosphatidylglycerol (didodecanoyl, n-C12:0) [cytosol] => ADP [cytosol] + H+ [cytosol] + Phosphate [cytosol] + Phosphatidylglycerol (didodecanoyl, n-C12:0) [periplasm] | several | - | WP_022529103.1 or WP_040534163.1 or WP_051999890.1 | -
Phosphatidylglycerol transport via ABC system (n-C14:1, periplasm) | ATP [cytosol] + H2O [cytosol] + Phosphatidylglycerol (ditetradec-7-enoyl, n-C14:1) [cytosol] => ADP [cytosol] + H+ [cytosol] + Phosphate [cytosol] + Phosphatidylglycerol (ditetradec-7-enoyl, n-C14:1) [periplasm] | several | - | WP_022529103.1 or WP_040534163.1 or WP_051999890.1 | -
Phosphatidylglycerol transport via ABC system (n-C16:1, periplasm) | ATP [cytosol] + H2O [cytosol] + Phosphatidylglycerol (dihexadec-9-enoyl, n-C16:1) [cytosol] => ADP [cytosol] + H+ [cytosol] + Phosphate [cytosol] + Phosphatidylglycerol (dihexadec-9-enoyl, n-C16:1) [periplasm] | several | - | WP_022529103.1 or WP_040534163.1 or WP_051999890.1 | -
Phosphatidylglycerol transport via ABC system (n-C18:0, periplasm) | ATP [cytosol] + H2O [cytosol] + Phosphatidylglycerol (dioctadecanoyl, n-C18:0) [cytosol] => ADP [cytosol] + H+ [cytosol] + Phosphate [cytosol] + Phosphatidylglycerol (dioctadecanoyl, n-C18:0) [periplasm] | several | - | WP_022529103.1 or WP_040534163.1 or WP_051999890.1 | -
Phosphatidylglycerophosphate transport via ABC system (n-C12:0, periplasm) | ATP [cytosol] + H2O [cytosol] + Phosphatidylglycerophosphate (didodecanoyl, n-C12:0) [cytosol] => ADP [cytosol] + H+ [cytosol] + Phosphate [cytosol] + Phosphatidylglycerophosphate (didodecanoyl, n-C12:0) [periplasm] | several | - | WP_022529103.1 or WP_040534163.1 or WP_051999890.1 | -
Phosphatidylglycerophosphate transport via ABC system (n-C16:1, periplasm) | ATP [cytosol] + H2O [cytosol] + Phosphatidylglycerophosphate (dihexadec-9-enoyl, n-C16:1) [cytosol] => ADP [cytosol] + H+ [cytosol] + Phosphate [cytosol] + Phosphatidylglycerophosphate (dihexadec-9-enoyl, n-C16:1) [periplasm] | several | - | WP_022529103.1 or WP_040534163.1 or WP_051999890.1 | -
Phosphatidylglycerophosphate transport via ABC system (n-C18:0, periplasm) | ATP [cytosol] + H2O [cytosol] + Phosphatidylglycerophosphate (dioctadecanoyl, n-C18:0) [cytosol] => ADP [cytosol] + H+ [cytosol] + Phosphate [cytosol] + Phosphatidylglycerophosphate (dioctadecanoyl, n-C18:0) [periplasm] | several | - | WP_022529103.1 or WP_040534163.1 or WP_051999890.1 | -
Putrescine transport via ABC system (periplasm) | ATP [cytosol] + H2O [cytosol] + Putrescine [periplasm] => ADP [cytosol] + H+ [cytosol] + Phosphate [cytosol] + Putrescine [cytosol] | several | 3.6.3.31 | WP_040535734.1 | -
D-ribose transport via ABC system (periplasm) | ATP [cytosol] + H2O [cytosol] + D-Ribose [periplasm] => ADP [cytosol] + H+ [cytosol] + Phosphate [cytosol] + D-Ribose [cytosol] | several | 3.6.3.17 | WP_022529220.1 or (WP_022530417.1 and WP_022530418.1 and WP_022530419.1) or (WP_022530416.1 and WP_022530417.1 and WP_022530418.1 and WP_022530419.1) | -
Salmochelin S4 transport via ABC system periplasm | ATP [cytosol] + H2O [cytosol] + Salmochelin-S4 [cytosol] => ADP [cytosol] + H+ [cytosol] + Phosphate [cytosol] + Salmochelin-S4 [periplasm] | several | - | WP_040534161.1 | -
L-serine reversible transport via proton symport (periplasm) | H+ [periplasm] + L-Serine [periplasm] <=> H+ [cytosol] + L-Serine [cytosol] | several | - | - | -
L-serine via sodium symport (periplasm) | Sodium [periplasm] + L-Serine [periplasm] => Sodium [cytosol] + L-Serine [cytosol] | several | - | WP_022529755.1 | -
L-arabinose transport via ABC system (periplasm) | ATP [cytosol] + H2O [cytosol] + L-Arabinose [periplasm] => ADP [cytosol] + L-Arabinose [cytosol] + H+ [cytosol] + Phosphate [cytosol] | several | 3.6.3.17 | - | -
L-arabinose transport via proton antiport (periplasm) | L-Arabinose [cytosol] + H+ [periplasm] => H+ [cytosol] + L-Arabinose [periplasm] | several | - | WP_022530426.1 | -
Glutathione export via ABC system (cytoplasm to periplasm) | ATP [cytosol] + Reduced glutathione [cytosol] + H2O [cytosol] => ADP [cytosol] + H+ [cytosol] + Phosphate [cytosol] + Reduced glutathione [periplasm] | several | - | WP_022530222.1 or (WP_022528238.1 and WP_022528239.1) or (WP_022528238.1 and WP_022528913.1) | -
Reduced glutathione via ABC system (periplasm) | ATP [cytosol] + H2O [cytosol] + Reduced glutathione [periplasm] => ADP [cytosol] + Reduced glutathione [cytosol] + H+ [cytosol] + Phosphate [cytosol] | several | - | - | -
Melibiose transport in via symport (periplasm) | H+ [periplasm] + Melibiose [periplasm] => H+ [cytosol] + Melibiose [cytosol] | several | - | WP_022530397.1 or WP_022530412.1 | -
Melibiose transport in via antiport (periplasm) | Melibiose [cytosol] + H+ [periplasm] => H+ [cytosol] + Melibiose [periplasm] | several | - | WP_022530426.1 | -
L-threonine efflux transport via proton antiport (periplasm) | L-Threonine [cytosol] + H+ [periplasm] => H+ [cytosol] + L-Threonine [periplasm] | several | - | WP_081701289.1 | -
L-threonine  via sodium symport (periplasm) | Sodium [periplasm] + L-Threonine [periplasm] => Sodium [cytosol] + L-Threonine [cytosol] | several | - | WP_022529755.1 | -

Genes: WP_022529132.1, WP_022529867.1, WP_081701228.1, WP_022530426.1, WP_022530627.1, WP_022529461.1, WP_022528513.1, WP_022529628.1, WP_040534514.1, WP_022528238.1, WP_022528239.1, WP_022528913.1, WP_022529576.1, WP_022528025.1, WP_022528026.1, WP_022528027.1, WP_022530416.1, WP_022530417.1, WP_022530418.1, WP_022530419.1, WP_040537057.1, WP_022530222.1, WP_022528905.1, WP_022530559.1, WP_022530397.1, WP_022530412.1, WP_022529829.1, WP_022529830.1, WP_022529832.1, WP_052000037.1, WP_022529103.1, WP_040534163.1, WP_051999890.1, WP_040535734.1, WP_022529220.1, WP_040534161.1, WP_022529755.1, WP_081701289.1